Ergot alkaloid biosynthesis in Stachybotrys chlorohalonatus IBT 40285

Class: Alkaloid biosynthesis. Proteins placed by automatic annotation (unreviewed entries).

Other members. Genes: S40285_09174 (A0A084Q933)
